Organism: Rattus norvegicus (translated from human by orthology)
Evidence: text mining, prediction, high-throughput screens or automatic expansion of pathway diagrams; not curated as such by hand

Text-mined or predicted regulation:
- Transcription factors without a cited paper, each regulates transcription of [this gene product]: Mbd2 [ReMap, DoRothEA confidence D]; Thap1 [JASPAR, ReMap, DoRothEA confidence C]

Target: Fndc10
Identifier: D4A2Q0
Protein name: Fibronectin type III domain-containing protein 10